# Biotin metabolism - Caenibius tardaugens
KEGG pathway ntd00780
Organism: Caenibius tardaugens (Prokaryotes > Bacteria > Alphaproteobacteria > Caenibius)
Derived from the reference map by orthology, which does not show that the pathway is active here.
Class: Metabolism > Metabolism of cofactors and vitamins

Biotin biosynthesis, pimeloyl-ACP/CoA => biotin (module M00123, complete in this genome):
1. Pimeloyl-[acyl-carrier protein] => 8-Amino-7-oxononanoate. Pimeloyl-[acyl-carrier protein] + L-Alanine <=> 8-Amino-7-oxononanoate + Acyl-carrier protein + CO2 (R10124, EC 2.3.1.47). Catalysed by 8-amino-7-oxononanoate synthase: EGO55_16565.
2. New starting compound: Pimeloyl-CoA => 8-Amino-7-oxononanoate. Pimeloyl-CoA + L-Alanine <=> 8-Amino-7-oxononanoate + CoA + CO2 (R03210, EC 2.3.1.47). Catalysed by 8-amino-7-oxononanoate synthase: EGO55_16565.
3. 8-Amino-7-oxononanoate => 7,8-Diaminononanoate. S-Adenosyl-L-methionine + 8-Amino-7-oxononanoate <=> S-Adenosyl-4-methylthio-2-oxobutanoate + 7,8-Diaminononanoate (R03231, EC 2.6.1.62). Catalysed by adenosylmethionine---8-amino-7-oxononanoate aminotransferase: EGO55_16575.
4. 7,8-Diaminononanoate => Dethiobiotin. ATP + 7,8-Diaminononanoate + CO2 <=> ADP + Orthophosphate + Dethiobiotin (R03182, EC 6.3.3.3). Catalysed by dethiobiotin synthetase: bioD (EGO55_16570).
5. Dethiobiotin => Biotin. Dethiobiotin + Sulfur donor + 2 S-Adenosyl-L-methionine + 2 e- + 2 H+ <=> Biotin + 2 L-Methionine + 2 5'-Deoxyadenosine (R01078, EC 2.8.1.6). Catalysed by biotin synthase: bioB (EGO55_02000).

Pimeloyl-ACP biosynthesis, BioC-BioH pathway, malonyl-ACP => pimeloyl-ACP (module M00572, partly present):
1. Malonyl-[acyl-carrier protein] => Malonyl-[acp] methyl ester. Reaction R09543. No gene is listed for this step.
2. Malonyl-[acp] methyl ester => 3-Ketoglutaryl-[acp] methyl ester. Malonyl-[acp] methyl ester + Malonyl-[acyl-carrier protein] <=> 3-Ketoglutaryl-[acp] methyl ester + CO2 + Acyl-carrier protein (R10115, EC 2.3.1.179). Catalysed by 3-oxoacyl-[acyl-carrier-protein] synthase II: fabF (EGO55_15700).
3. 3-Ketoglutaryl-[acp] methyl ester => 3-Hydroxyglutaryl-[acp] methyl ester. 3-Ketoglutaryl-[acp] methyl ester + NADPH + H+ <=> 3-Hydroxyglutaryl-[acp] methyl ester + NADP+ (R10116, EC 1.1.1.100). Catalysed by 3-oxoacyl-[acyl-carrier protein] reductase: fabG (EGO55_01295), EGO55_04020, EGO55_06200, EGO55_14615, EGO55_15665.
4. 3-Hydroxyglutaryl-[acp] methyl ester => Enoylglutaryl-[acp] methyl ester. 3-Hydroxyglutaryl-[acp] methyl ester <=> Enoylglutaryl-[acp] methyl ester + H2O (R10117, EC 4.2.1.59). Catalysed by 3-hydroxyacyl-[acyl-carrier-protein] dehydratase: fabZ (EGO55_15465).
5. Enoylglutaryl-[acp] methyl ester => Glutaryl-[acp] methyl ester. Enoylglutaryl-[acp] methyl ester + NADPH + H+ <=> Glutaryl-[acp] methyl ester + NADP+ (R10118, EC 1.3.1.10). Catalysed by enoyl-[acyl-carrier protein] reductase I: fabI (EGO55_08325), fabI (EGO55_18515).
6. Glutaryl-[acp] methyl ester => 3-Ketopimeloyl-[acp] methyl ester. Glutaryl-[acp] methyl ester + Malonyl-[acyl-carrier protein] <=> 3-Ketopimeloyl-[acp] methyl ester + CO2 + Acyl-carrier protein (R10119, EC 2.3.1.179). Catalysed by 3-oxoacyl-[acyl-carrier-protein] synthase II: fabF.
7. 3-Ketopimeloyl-[acp] methyl ester => 3-Hydroxypimeloyl-[acp] methyl ester. 3-Ketopimeloyl-[acp] methyl ester + NADPH + H+ <=> 3-Hydroxypimeloyl-[acp] methyl ester + NADP+ (R10120, EC 1.1.1.100). Catalysed by 3-oxoacyl-[acyl-carrier protein] reductase: fabG, EGO55_04020, EGO55_06200, EGO55_14615, EGO55_15665.
8. 3-Hydroxypimeloyl-[acp] methyl ester => Enoylpimeloyl-[acp] methyl ester. 3-Hydroxypimeloyl-[acp] methyl ester <=> Enoylpimeloyl-[acp] methyl ester + H2O (R10121, EC 4.2.1.59). Catalysed by 3-hydroxyacyl-[acyl-carrier-protein] dehydratase: fabZ.
9. Enoylpimeloyl-[acp] methyl ester => Pimeloyl-[acyl-carrier protein] methyl ester. Enoylpimeloyl-[acp] methyl ester + NADPH + H+ <=> Pimeloyl-[acyl-carrier protein] methyl ester + NADP+ (R10122, EC 1.3.1.10). Catalysed by enoyl-[acyl-carrier protein] reductase I: fabI.
10. Pimeloyl-[acyl-carrier protein] methyl ester => Pimeloyl-[acyl-carrier protein]. Reaction R09725. No gene is listed for this step.

Further reactions:
- 8-Amino-7-(carboxyamino)nonanoate => Dethiobiotin. 8-Amino-7-(carboxyamino)nonanoate + ATP <=> Dethiobiotin + ADP + Orthophosphate (R12934, EC 6.3.3.3). Catalysed by dethiobiotin synthetase: bioD.
- Biotin => Biotinyl-5'-AMP. ATP + Biotin <=> Diphosphate + Biotinyl-5'-AMP (R01074, EC 6.3.4.15). Catalysed by BirA family transcriptional regulator, biotin operon repressor / biotin---[acetyl-CoA-carboxylase] ligase: EGO55_20065.
- Biotinyl-5'-AMP => Holo-[carboxylase]. Biotinyl-5'-AMP + Apo-[carboxylase] <=> AMP + Holo-[carboxylase] (R05145, EC 6.3.4.15). Catalysed by BirA family transcriptional regulator, biotin operon repressor / biotin---[acetyl-CoA-carboxylase] ligase: EGO55_20065.

Other genes on the map:
- EGO55_11355: aminotransferase class I/II-fold pyridoxal phosphate-dependent enzyme [K00654; EC 2.3.1.50]

Modules complete in this genome:
- Biotin biosynthesis, pimeloyl-ACP/CoA => biotin (M00123)
